# Protein homeostasis > protein quality control > ER Quality Control (ERQC) machinery > calnexin/calreticulin chaperone system > alpha-1,2 mannosidase (MNS)

Organism: Vanilla planifolia
Source: MapMan bin assignment (PLAZA 5.0)

Genes assigned to this bin (2):
- HPP92_021763
- HPP92_026763

Identifier: 19.1.1.1.3
Parent bin: Protein homeostasis > protein quality control > ER Quality Control (ERQC) machinery > calnexin/calreticulin chaperone system
